MapMan bin: RNA processing > RNA modification > tRNA methylation > tRNA adenosine-methyltransferase (TRM13)
Species: Secale cereale
Database: MapMan bin assignment (PLAZA 5.0)
Identifier: 16.5.7.12
Parent bin: RNA processing > RNA modification > tRNA methylation

Genes assigned to this bin (2):
- GWHGASIY032786
- GWHGASIY042256
